Organism: Prolemur simus. Proteins placed by automatic annotation (unreviewed entries).

Sub-pathway: myo-inositol from D-glucose 6-phosphate
Step 1 of 2: inositol-3-phosphate synthase (EC 5.5.1.4). Genes: ISYNA1 (A0A8C8YEK9)
  D-glucose 6-phosphate = 1D-myo-inositol 3-phosphate [RHEA:10716]
Step 2 of 2: inositol-phosphate phosphatase (EC 3.1.3.25); D-galactose 1-phosphate phosphatase (EC 3.1.3.94). Genes: ENSPSMG00000009126.1 (A0A8C9DIQ9)
  a myo-inositol phosphate + H2O = myo-inositol + phosphate [RHEA:24056]
  glycerol 2-phosphate + H2O = glycerol + phosphate [RHEA:13105]
  1D-myo-inositol 4-phosphate + H2O = myo-inositol + phosphate [RHEA:30735]
  alpha-D-glucose 1-phosphate + H2O = D-glucose + phosphate [RHEA:19933]
  1D-myo-inositol 6-phosphate + H2O = myo-inositol + phosphate [RHEA:44160]
  1D-myo-inositol 1-phosphate + H2O = myo-inositol + phosphate [RHEA:27670]
  1D-myo-inositol 2-phosphate + H2O = myo-inositol + phosphate [RHEA:44152]
  1D-myo-inositol 3-phosphate + H2O = myo-inositol + phosphate [RHEA:30739]
  alpha-D-galactose 1-phosphate + H2O = D-galactose + phosphate [RHEA:29315]
  1D-myo-inositol 5-phosphate + H2O = myo-inositol + phosphate [RHEA:44156]
  adenosine 2'-phosphate + H2O = adenosine + phosphate [RHEA:37343]
  beta-D-fructose 1-phosphate + H2O = D-fructose + phosphate [RHEA:35603]
  scyllo-inositol 1-phosphate + H2O = scyllo-inositol + phosphate [RHEA:82131]
  D-glucose 6-phosphate + H2O = D-glucose + phosphate [RHEA:16689]
Step 2 of 2: inositol-phosphate phosphatase (EC 3.1.3.25). Genes: ENSPSMG00000009122.1 (A0A8C8ZBR3)
  a myo-inositol phosphate + H2O = myo-inositol + phosphate [RHEA:24056]
  alpha-D-glucose 1-phosphate + H2O = D-glucose + phosphate [RHEA:19933]
  glycerol 2-phosphate + H2O = glycerol + phosphate [RHEA:13105]
  1D-myo-inositol 4-phosphate + H2O = myo-inositol + phosphate [RHEA:30735]
  1D-myo-inositol 1-phosphate + H2O = myo-inositol + phosphate [RHEA:27670]
  adenosine 2'-phosphate + H2O = adenosine + phosphate [RHEA:37343]
  1D-myo-inositol 3-phosphate + H2O = myo-inositol + phosphate [RHEA:30739]
  1D-myo-inositol 6-phosphate + H2O = myo-inositol + phosphate [RHEA:44160]
  1D-myo-inositol 2-phosphate + H2O = myo-inositol + phosphate [RHEA:44152]
  1D-myo-inositol 5-phosphate + H2O = myo-inositol + phosphate [RHEA:44156]
Step 2 of 2: inositol-phosphate phosphatase (EC 3.1.3.25). Genes: IMPA2 (A0A8C8ZQR5)
  a myo-inositol phosphate + H2O = myo-inositol + phosphate [RHEA:24056]
  1D-myo-inositol 3-phosphate + H2O = myo-inositol + phosphate [RHEA:30739]
  1D-myo-inositol 5-phosphate + H2O = myo-inositol + phosphate [RHEA:44156]
  adenosine 2'-phosphate + H2O = adenosine + phosphate [RHEA:37343]
  alpha-D-glucose 1-phosphate + H2O = D-glucose + phosphate [RHEA:19933]
  glycerol 2-phosphate + H2O = glycerol + phosphate [RHEA:13105]
  1D-myo-inositol 6-phosphate + H2O = myo-inositol + phosphate [RHEA:44160]
  1D-myo-inositol 1-phosphate + H2O = myo-inositol + phosphate [RHEA:27670]
  1D-myo-inositol 4-phosphate + H2O = myo-inositol + phosphate [RHEA:30735]
  1D-myo-inositol 2-phosphate + H2O = myo-inositol + phosphate [RHEA:44152]

Pathway: myo-inositol biosynthesis (polyol metabolism) in Prolemur simus.
